L-phenylalanine biosynthesis in Alpinimonas psychrophila

Class: Amino-acid biosynthesis. Proteins placed by automatic annotation (unreviewed entries).

Sub-pathway: phenylpyruvate from prephenate
Step 1 of 1: prephenate dehydratase (EC 4.2.1.51). Genes: FB555_001687 (A0A7W3PPU3)
  prephenate + H(+) = 3-phenylpyruvate + CO2 + H2O [RHEA:21648]
